A KEGG organism pathway
Organism: Candidatus Nitricoxidivorans perseverans (Prokaryotes > Bacteria > Betaproteobacteria > Nitricoxidivorans)
Derived from the reference map by orthology, which does not show that the pathway is active here.

Reaction sequence 1 (genes listed for only part of it):
1. Sulfur-carrier protein => Adenylyl-[sulfur-carrier protein]. Reaction R07459. No gene is listed for this step.
2. Adenylyl-[sulfur-carrier protein] => Thiocarboxy-[sulfur-carrier protein]. Reaction R07461. No gene is listed for this step.
3. New starting compound: L-Tyrosine => Iminoglycine. Reaction R10246. No gene is listed for this step.
4. 1-Deoxy-D-xylulose 5-phosphate + Iminoglycine + Thiocarboxy-[sulfur-carrier protein] => 2-[(2R,5Z)-2-Carboxy-4-methylthiazol-5(2H)-ylidene]ethyl phosphate. 1-Deoxy-D-xylulose 5-phosphate + Iminoglycine + Thiocarboxy-[sulfur-carrier protein] <=> 2-[(2R,5Z)-2-Carboxy-4-methylthiazol-5(2H)-ylidene]ethyl phosphate + Sulfur-carrier protein + 2 H2O (R10247, EC 2.8.1.10). Catalysed by thiazole synthase: OHM77_07815.
5. 2-[(2R,5Z)-2-Carboxy-4-methylthiazol-5(2H)-ylidene]ethyl phosphate => 2-(2-Carboxy-4-methylthiazol-5-yl)ethyl phosphate. Reaction R09977. No gene is listed for this step.
6. New starting compound: Aminoimidazole ribotide => 4-Amino-2-methyl-5-(phosphooxymethyl)pyrimidine. Aminoimidazole ribotide + S-Adenosyl-L-methionine <=> 4-Amino-2-methyl-5-(phosphooxymethyl)pyrimidine + 5'-Deoxyadenosine + L-Methionine + Formate + CO (R03472, EC 4.1.99.17). Catalysed by phosphomethylpyrimidine synthase: thiC (OHM77_07840).
7. 4-Amino-2-methyl-5-(phosphooxymethyl)pyrimidine => 4-Amino-5-hydroxymethyl-2-methylpyrimidine diphosphate. ATP + 4-Amino-2-methyl-5-(phosphooxymethyl)pyrimidine <=> ADP + 4-Amino-5-hydroxymethyl-2-methylpyrimidine diphosphate (R04509, EC 2.7.4.7). Catalysed by hydroxymethylpyrimidine/phosphomethylpyrimidine kinase: OHM77_07895.
8. 4-Amino-5-hydroxymethyl-2-methylpyrimidine diphosphate + 2-(2-Carboxy-4-methylthiazol-5-yl)ethyl phosphate => Thiamin monophosphate. 4-Amino-5-hydroxymethyl-2-methylpyrimidine diphosphate + 2-(2-Carboxy-4-methylthiazol-5-yl)ethyl phosphate <=> Thiamin monophosphate + Diphosphate + CO2 (R10712, EC 2.5.1.3). Catalysed by thiamine-phosphate pyrophosphorylase: thiE (OHM77_07890).
9. Thiamin monophosphate => Thiamin diphosphate. ATP + Thiamin monophosphate <=> ADP + Thiamin diphosphate (R00617, EC 2.7.4.16). Catalysed by thiamine-monophosphate kinase: thiL (OHM77_09805).

Reaction sequence 2 (genes listed for only part of it):
1. 5-(2-Hydroxyethyl)-4-methylthiazole => 4-Methyl-5-(2-phosphooxyethyl)thiazole. Reaction R04448. No gene is listed for this step.
2. New starting compound: 4-Amino-5-hydroxymethyl-2-methylpyrimidine => 4-Amino-2-methyl-5-(phosphooxymethyl)pyrimidine. ATP + 4-Amino-5-hydroxymethyl-2-methylpyrimidine <=> ADP + 4-Amino-2-methyl-5-(phosphooxymethyl)pyrimidine (R03471, EC 2.7.1.49). Catalysed by hydroxymethylpyrimidine/phosphomethylpyrimidine kinase: OHM77_07895.
3. 4-Amino-2-methyl-5-(phosphooxymethyl)pyrimidine => 4-Amino-5-hydroxymethyl-2-methylpyrimidine diphosphate. Reaction R04509 (OHM77_07895), as in step 7 of reaction sequence 1.
4. 4-Amino-5-hydroxymethyl-2-methylpyrimidine diphosphate + 4-Methyl-5-(2-phosphooxyethyl)thiazole => Thiamin monophosphate. 4-Amino-5-hydroxymethyl-2-methylpyrimidine diphosphate + 4-Methyl-5-(2-phosphooxyethyl)thiazole <=> Diphosphate + Thiamin monophosphate (R03223, EC 2.5.1.3). Catalysed by thiamine-phosphate pyrophosphorylase: thiE.

Further reactions:
  Thiamin monophosphate => Thiamine. Thiamin monophosphate + H2O <=> Thiamine + Orthophosphate (R02135, EC 3.1.3.100). Catalysed by ribosome biogenesis GTPase / thiamine phosphate phosphatase: rsgA (OHM77_04955).
  Thiamin diphosphate => Thiamin monophosphate. Thiamin diphosphate + H2O <=> Thiamin monophosphate + Orthophosphate (R00615, EC 3.6.1.-). Catalysed by ribosome biogenesis GTPase / thiamine phosphate phosphatase: rsgA.
  Thiamin diphosphate => Thiamin triphosphate. Thiamin diphosphate + ADP <=> Thiamin triphosphate + AMP (R11319, EC 2.7.4.3). Catalysed by adenylate kinase: adk (OHM77_05025).
  D-Glyceraldehyde 3-phosphate + Pyruvate => 1-Deoxy-D-xylulose 5-phosphate. Pyruvate + D-Glyceraldehyde 3-phosphate <=> 1-Deoxy-D-xylulose 5-phosphate + CO2 (R05636, EC 2.2.1.7). Catalysed by 1-deoxy-D-xylulose-5-phosphate synthase: dxs (OHM77_12725).
  [Enzyme]-cysteine + L-Cysteine => [Enzyme]-S-sulfanylcysteine. [Enzyme]-cysteine + L-Cysteine <=> [Enzyme]-S-sulfanylcysteine + L-Alanine (R07460, EC 2.8.1.7). Catalysed by cysteine desulfurase: OHM77_04140, OHM77_04145.

Name of this pathway: Thiamine metabolism - Candidatus Nitricoxidivorans perseverans
KEGG pathway npv00730
Class: Metabolism > Metabolism of cofactors and vitamins
